Gluconeogenesis in Eremothecium gossypii ATCC 10895

Class: Carbohydrate biosynthesis. Proteins placed by automatic annotation (unreviewed entries).

Member: pyruvate carboxylase (EC 6.4.1.1). Genes: AGOS_AAR162C (Q75ED6)
  hydrogencarbonate + pyruvate + ATP = oxaloacetate + ADP + phosphate + H(+) [RHEA:20844]
